1,4-dihydroxy-2-naphthoate biosynthesis in Shigella dysenteriae Sd197

Class: Quinol/quinone metabolism. Proteins placed by automatic annotation (unreviewed entries).

Sub-pathway: 1,4-dihydroxy-2-naphthoate from chorismate
Step 5 of 7: o-succinylbenzoate--CoA ligase (EC 6.2.1.26). Genes: menE (SDY_2456, Q32DS8)
  2-succinylbenzoate + ATP + CoA = 2-succinylbenzoyl-CoA + AMP + diphosphate [RHEA:17009]
Step 6 of 7: 1,4-dihydroxy-2-naphthoyl-CoA synthase (EC 4.1.3.36). Genes: menB (SDY_2458, Q32DS6)
  2-succinylbenzoyl-CoA + H(+) = 1,4-dihydroxy-2-naphthoyl-CoA + H2O [RHEA:26562]
Step 7 of 7: 1,4-dihydroxy-2-naphthoyl-CoA hydrolase (EC 3.1.2.28). Genes: menI (SDY_1674, Q32FW0)
  1,4-dihydroxy-2-naphthoyl-CoA + H2O = 1,4-dihydroxy-2-naphthoate + CoA + H(+) [RHEA:26309]
